Pathway: Glutathione metabolism - Thioclava nitratireducens
KEGG pathway thw00480
Organism: Thioclava nitratireducens (Prokaryotes > Bacteria > Alphaproteobacteria > Thioclava)
The steps and any description are KEGG's general ones. This genome's genes are matched to them by orthology.
Class: Metabolism > Metabolism of other amino acids

Glutathione biosynthesis, glutamate => glutathione (module M00118, complete in this genome):
(1) L-Glutamate => gamma-L-Glutamyl-L-cysteine. ATP + L-Glutamate + L-Cysteine <=> ADP + Orthophosphate + gamma-L-Glutamyl-L-cysteine (R00894, EC 6.3.2.2). Catalysed by glutamate---cysteine ligase: BMG03_17425.
(2) gamma-L-Glutamyl-L-cysteine => Glutathione. ATP + gamma-L-Glutamyl-L-cysteine + Glycine <=> ADP + Orthophosphate + Glutathione (R00497, EC 6.3.2.3). Catalysed by glutathione synthase: BMG03_16415.

Further reactions:
5-Oxoproline => L-Glutamate. ATP + 5-Oxoproline + 2 H2O <=> ADP + Orthophosphate + L-Glutamate (R00251, EC 3.5.2.9). Catalysed by 5-oxoprolinase (ATP-hydrolysing) subunit A: BMG03_06110, BMG03_12650; 5-oxoprolinase (ATP-hydrolysing) subunit C: BMG03_06105.
NADPH + Glutathione disulfide => NADP+ + Glutathione. 2 Glutathione + NADP+ <=> Glutathione disulfide + NADPH + H+ (R00115, EC 1.8.1.7). Catalysed by glutathione reductase (NADPH): BMG03_07145, BMG03_19280.
Glutathione => Glutathione disulfide. Hydrogen peroxide + 2 Glutathione <=> Glutathione disulfide + 2 H2O (R00274, EC 1.11.1.9). Catalysed by glutathione peroxidase: BMG03_11725.
Cys-Gly => Glycine + L-Cysteine. Cys-Gly + H2O <=> L-Cysteine + Glycine (R00899, EC 3.4.11.1, 3.4.11.2). Catalysed by leucyl aminopeptidase: BMG03_08780, BMG03_14665; aminopeptidase N: BMG03_13455.
RX + Glutathione => R-S-Glutathione. RX + Glutathione <=> Halide + R-S-Glutathione (R03522, EC 2.5.1.18). Catalysed by glutathione S-transferase: BMG03_00480, BMG03_00640, BMG03_02590, BMG03_06310, BMG03_08215, BMG03_14540, BMG03_18755.
R-S-Cysteinylglycine => S-Substituted L-cysteine + Glycine. R-S-Cysteinylglycine + H2O <=> S-Substituted L-cysteine + Glycine (R04951, EC 3.4.11.1, 3.4.11.2). Catalysed by leucyl aminopeptidase: BMG03_08780, BMG03_14665; aminopeptidase N: BMG03_13455.
Glutathione <=> Cys-Gly + 5-Oxoproline (R11861, EC 4.3.2.7). Catalysed by glutathione-specific gamma-glutamylcyclotransferase: BMG03_12565.
Glutathione => Glutathione disulfide. 2 Glutathione + ROOH <=> Glutathione disulfide + H2O + ROH (R12578, EC 1.11.1.27). Catalysed by glutaredoxin/glutathione-dependent peroxiredoxin: BMG03_00535.
NADP+ => NADPH. Isocitrate + NADP+ <=> 2-Oxoglutarate + CO2 + NADPH + H+ (R00267, EC 1.1.1.42). Catalysed by isocitrate dehydrogenase: BMG03_11160, BMG03_11165.
NADP+ => NADPH. 6-Phospho-D-gluconate + NADP+ <=> D-Ribulose 5-phosphate + CO2 + NADPH + H+ (R01528, EC 1.1.1.44). Catalysed by 6-phosphogluconate dehydrogenase: BMG03_05920.
NADP+ => NADPH. beta-D-Glucose 6-phosphate + NADP+ <=> D-Glucono-1,5-lactone 6-phosphate + NADPH + H+ (R02736, EC 1.1.1.363, 1.1.1.49). Catalysed by glucose-6-phosphate 1-dehydrogenase: BMG03_14105.

Compounds on the reference map, across all species:
NADPH; NADP+; Acetyl-CoA; L-Glutamate; Glycine; Glutathione; Ascorbate; L-Ornithine; L-Cysteine; Glutathione disulfide; Putrescine; L-Amino acid; Spermidine; gamma-L-Glutamyl-L-cysteine; Spermine; RX; Cys-Gly; Cadaverine; 5-Oxoproline; Trypanothione; R-S-Glutathione; Trypanothione disulfide; Bis-gamma-glutamylcystine; (5-L-Glutamyl)-L-amino acid; Dehydroascorbate; S-Substituted L-cysteine; S-Substituted N-acetyl-L-cysteine; R-S-Cysteinylglycine; Glutathionylspermidine; Glutathionylspermine; Bis(glutathionyl)spermine; Bis(glutathionyl)spermine disulfide; Aminopropylcadaverine; Glutathionylaminopropylcadaverine; Homotrypanothione; Homotrypanothione disulfide; Tryparedoxin; Tryparedoxin disulfide

Modules complete in this genome:
Glutathione biosynthesis, glutamate => glutathione (M00118)

Related pathways:
Arginine biosynthesis; Alanine, aspartate and glutamate metabolism; Cysteine and methionine metabolism; Taurine and hypotaurine metabolism; Cyanoamino acid metabolism
